Organism: Methylobacterium gnaphalii. Proteins placed by automatic annotation (unreviewed entries).

Sub-pathway: UMP from uracil
Step 1 of 1: uracil phosphoribosyltransferase (EC 2.4.2.9). Genes: upp (MGN01_06380, A0A512JFT2)
  UMP + diphosphate = 5-phospho-alpha-D-ribose 1-diphosphate + uracil [RHEA:13017]

Pathway: UMP biosynthesis via salvage pathway (pyrimidine metabolism) in Methylobacterium gnaphalii.
